A KEGG organism pathway
Organism: Thermoleptolyngbya sichuanensis (Prokaryotes > Bacteria > Cyanobacteriota > Thermoleptolyngbya)
Derived from the reference map by orthology, which does not show that the pathway is active here.

## Reaction sequence 1
Step 1: beta-D-Glucose 6-phosphate => D-Glucono-1,5-lactone 6-phosphate. beta-D-Glucose 6-phosphate + NADP+ <=> D-Glucono-1,5-lactone 6-phosphate + NADPH + H+ (R02736, EC 1.1.1.363, 1.1.1.49). Catalysed by glucose-6-phosphate 1-dehydrogenase: HPC62_02850. Alternatively: beta-D-Glucose 6-phosphate + NAD+ <=> D-Glucono-1,5-lactone 6-phosphate + NADH + H+ (R10907, EC 1.1.1.363). Catalysed by glucose-6-phosphate 1-dehydrogenase: HPC62_02850.
Step 2: D-Glucono-1,5-lactone 6-phosphate => 6-Phospho-D-gluconate. D-Glucono-1,5-lactone 6-phosphate + H2O <=> 6-Phospho-D-gluconate (R02035, EC 3.1.1.31). Catalysed by 6-phosphogluconolactonase: pgl (HPC62_05695).
Step 3: 6-Phospho-D-gluconate => D-Ribulose 5-phosphate. 6-Phospho-D-gluconate + NADP+ <=> D-Ribulose 5-phosphate + CO2 + NADPH + H+ (R01528, EC 1.1.1.44). Catalysed by 6-phosphogluconate dehydrogenase: gndA (HPC62_21180). Alternatively: 6-Phospho-D-gluconate + NAD+ <=> D-Ribulose 5-phosphate + CO2 + NADH + H+ (R10221, EC 1.1.1.343). Catalysed by 6-phosphogluconate dehydrogenase: gndA.
Step 4: D-Ribulose 5-phosphate <=> D-Xylulose 5-phosphate (R01529, EC 5.1.3.1). Catalysed by ribulose-phosphate 3-epimerase: HPC62_14560.
Step 5: From the product of step 3: D-Ribulose 5-phosphate <=> D-Ribose 5-phosphate. D-Ribose 5-phosphate <=> D-Ribulose 5-phosphate (R01056, EC 5.3.1.6). Catalysed by ribose 5-phosphate isomerase A: rpiA (HPC62_04775).
Step 6: D-Ribose 5-phosphate + D-Xylulose 5-phosphate <=> Sedoheptulose 7-phosphate + D-Glyceraldehyde 3-phosphate. Sedoheptulose 7-phosphate + D-Glyceraldehyde 3-phosphate <=> D-Ribose 5-phosphate + D-Xylulose 5-phosphate (R01641, EC 2.2.1.1). Catalysed by transketolase: tkt (HPC62_05800).
Step 7: Sedoheptulose 7-phosphate + D-Glyceraldehyde 3-phosphate <=> D-Erythrose 4-phosphate + D-Fructose 6-phosphate (R08575, EC 2.2.1.2). Catalysed by transaldolase: HPC62_04330.
Step 8: D-Erythrose 4-phosphate + D-Xylulose 5-phosphate <=> D-Fructose 6-phosphate + D-Glyceraldehyde 3-phosphate. D-Fructose 6-phosphate + D-Glyceraldehyde 3-phosphate <=> D-Erythrose 4-phosphate + D-Xylulose 5-phosphate (R01067, EC 2.2.1.1). Catalysed by transketolase: tkt.
Step 9: D-Fructose 6-phosphate <=> alpha-D-Glucose 6-phosphate. alpha-D-Glucose 6-phosphate <=> D-Fructose 6-phosphate (R13199, EC 5.3.1.9). Catalysed by glucose-6-phosphate isomerase: HPC62_00540.
Step 10: alpha-D-Glucose 6-phosphate <=> beta-D-Glucose 6-phosphate (R02739, EC 5.3.1.9). Catalysed by glucose-6-phosphate isomerase: HPC62_00540.

## Further reactions
D-Fructose 1,6-bisphosphate <=> D-Glyceraldehyde 3-phosphate. D-Fructose 1,6-bisphosphate <=> Glycerone phosphate + D-Glyceraldehyde 3-phosphate (R01068, EC 4.1.2.13). Catalysed by fructose-bisphosphate aldolase, class II: fba (HPC62_14920).
2-Dehydro-3-deoxy-6-phospho-D-gluconate <=> D-Glyceraldehyde 3-phosphate + Pyruvate (R05605, EC 4.1.2.14). Catalysed by 2-dehydro-3-deoxyphosphogluconate aldolase / (4S)-4-hydroxy-2-oxoglutarate aldolase: HPC62_20690.
D-Ribose 5-phosphate <=> 5-Phospho-alpha-D-ribose 1-diphosphate. ATP + D-Ribose 5-phosphate <=> AMP + 5-Phospho-alpha-D-ribose 1-diphosphate (R01049, EC 2.7.6.1). Catalysed by ribose-phosphate pyrophosphokinase: HPC62_00625.
D-Xylulose 5-phosphate => D-Glyceraldehyde 3-phosphate. D-Xylulose 5-phosphate + Orthophosphate <=> Acetyl phosphate + D-Glyceraldehyde 3-phosphate + H2O (R01621, EC 4.1.2.9). Catalysed by xylulose-5-phosphate/fructose-6-phosphate phosphoketolase: HPC62_19660.
D-Fructose 1,6-bisphosphate => D-Fructose 6-phosphate. D-Fructose 1,6-bisphosphate + H2O <=> D-Fructose 6-phosphate + Orthophosphate (R00762, EC 3.1.3.11). Catalysed by fructose-1,6-bisphosphatase I: fbp (HPC62_02845); fructose-1,6-bisphosphatase II / sedoheptulose-1,7-bisphosphatase: glpX (HPC62_08460).
alpha-D-Glucose 6-phosphate <=> beta-D-Fructose 6-phosphate (R02740, EC 5.3.1.9). Catalysed by glucose-6-phosphate isomerase: HPC62_00540.
D-Gluconic acid => 6-Phospho-D-gluconate. ATP + D-Gluconic acid <=> ADP + 6-Phospho-D-gluconate (R01737, EC 2.7.1.12). Catalysed by gluconokinase: HPC62_20965.
D-Ribose <=> D-Ribose 5-phosphate. ATP + D-Ribose <=> ADP + D-Ribose 5-phosphate (R01051, EC 2.7.1.15). Catalysed by ribokinase: rbsK (HPC62_06860).
alpha-D-Ribose 1-phosphate <=> D-Ribose 5-phosphate (R01057, EC 5.4.2.2). Catalysed by phosphoglucomutase: HPC62_15660.
beta-D-Glucose <=> D-Glucono-1,5-lactone. beta-D-Glucose + NAD+ <=> D-Glucono-1,5-lactone + NADH + H+ (R01520, EC 1.1.1.47). Catalysed by glucose 1-dehydrogenase: HPC62_02355.
beta-D-Glucose <=> D-Glucono-1,5-lactone. beta-D-Glucose + NADP+ <=> D-Glucono-1,5-lactone + NADPH + H+ (R01521, EC 1.1.1.47). Catalysed by glucose 1-dehydrogenase: HPC62_02355.
2-Deoxy-D-ribose 5-phosphate <=> D-Glyceraldehyde 3-phosphate. 2-Deoxy-D-ribose 5-phosphate <=> D-Glyceraldehyde 3-phosphate + Acetaldehyde (R01066, EC 4.1.2.4). Catalysed by deoxyribose-phosphate aldolase: deoC (HPC62_03865).
Deoxyribose <=> 2-Deoxy-D-ribose 5-phosphate. 2-Deoxy-D-ribose 5-phosphate + ADP <=> Deoxyribose + ATP (R02750, EC 2.7.1.15). Catalysed by ribokinase: rbsK.

Name of this pathway: Pentose phosphate pathway - Thermoleptolyngbya sichuanensis
KEGG pathway theu00030
Class: Metabolism > Carbohydrate metabolism

## Modules complete in this genome
Pentose phosphate pathway (Pentose phosphate cycle) (M00004)
PRPP biosynthesis, ribose-5P => PRPP (M00005)
Pentose phosphate pathway, oxidative phase, glucose-6P => ribulose-5P (M00006)
Pentose phosphate pathway, non-oxidative phase, fructose-6P => ribose-5P (M00007)
